CMP-3-deoxy-D-manno-octulosonate biosynthesis in Aquimarina brevivitae

Class: Nucleotide-sugar biosynthesis. Proteins placed by automatic annotation (unreviewed entries).

Sub-pathway: CMP-3-deoxy-D-manno-octulosonate from 3-deoxy-D-manno-octulosonate and CTP
Step 1 of 1: 3-deoxy-manno-octulosonate cytidylyltransferase (EC 2.7.7.38). Genes: kdsB (EV197_3257, A0A4Q7NU63)
  3-deoxy-alpha-D-manno-oct-2-ulosonate + CTP = CMP-3-deoxy-beta-D-manno-octulosonate + diphosphate [RHEA:23448]
